Phosphatidylethanolamine biosynthesis in Methylophaga nitratireducenticrescens

Class: Phospholipid metabolism. Proteins placed by automatic annotation (unreviewed entries).

Other members. Genes: Q7A_2932 (I1XMU0)
